MapMan bin: DNA damage response > DNA damage sensing and signalling > DNA damage checkpoint activation > ATR-ATRIP DNA damage sensor complex
Species: Brassica oleracea
Database: MapMan bin assignment (PLAZA 5.0)
Identifier: 14.1.3.1
Parent bin: DNA damage response > DNA damage sensing and signalling > DNA damage checkpoint activation
Child terms with annotated genes: DNA damage response > DNA damage sensing and signalling > DNA damage checkpoint activation > ATR-ATRIP DNA damage sensor complex > kinase component ATR (1); DNA damage response > DNA damage sensing and signalling > DNA damage checkpoint activation > ATR-ATRIP DNA damage sensor complex > kinase co-activator component ATRIP (1)

DNA damage response > DNA damage sensing and signalling > DNA damage checkpoint activation > ATR-ATRIP DNA damage sensor complex > kinase component ATR (1):
BolC4t26623H

DNA damage response > DNA damage sensing and signalling > DNA damage checkpoint activation > ATR-ATRIP DNA damage sensor complex > kinase co-activator component ATRIP (1):
BolC7t43410H
